Aqp1
Organism: Mus musculus (translated from human by orthology)
Identifier: Q02013
Protein name: Aquaporin-1

Regulation collected from pathway and interaction resources:
- Efemp2 (EGF-containing fibulin-like extracellular matrix protein 2) acts on Aqp1 [CellTalkDB, EMBRACE, Fantom5, HPRD, Ramilowski2015, SPIKE, iTALK; PMID 16189514, 16713569]
- Krtap4-2 acts on Aqp1 [Fantom5, HPRD, Ramilowski2015, SPIKE, iTALK; PMID 16189514, 16713569]
- Krtap4-24 acts on Aqp1 [Fantom5, HPRD, Ramilowski2015, SPIKE, iTALK; PMID 16189514, 16713569]
- Krtap4-25 acts on Aqp1 [Fantom5, HPRD, Ramilowski2015, SPIKE, iTALK; PMID 16189514, 16713569]
- Krtap4-7 acts on Aqp1 [Fantom5, HPRD, Ramilowski2015, SPIKE, iTALK; PMID 16189514, 16713569]
- Prkca activates Aqp1 [PhosphoSite, SIGNOR, iPTMnet, phosphoELM; PMID 17522053, 22334691]
- Ca2 (Carbonic anhydrase 2) acts on Aqp1 [Cellinker; PMID 25609088]
- Calm1 (Calmodulin-1) acts on Aqp1 [CellTalkDB; PMID 27643892]
- Ctnnb1 (Catenin beta-1) acts on Aqp1 [Cellinker; PMID 19584911]
- Ephb2 (Ephrin type-B receptor 2) acts on Aqp1 [HPRD, PhosphoPoint; PMID 10839360]
- Lin7b (Protein lin-7 homolog B) acts on Aqp1 [Cellinker; PMID 19584911]
- Signalling regulators without a cited paper, each activates Aqp1: Avp [Wang]
- Signalling regulators without a cited paper, each acts on Aqp1: Prkcb, Prkcd, Prkce, Prkcg [PhosphoSite, phosphoELM]
- Hif1a (Hypoxia-inducible factor 1-alpha) induces transcription of Aqp1 [DoRothEA-A, ExTRI, HTRI, HTRIdb, TFe, DoRothEA confidence A; PMID 21612401, 9537326]
- Gli1 (Transcription activator GLI1) induces transcription of Aqp1 [Pavlidis2021; PMID 27157540]
- Phosphorylation at Thr157 by Prkca [SIGNOR; PMID 17522053]; Prkca [PhosphoSite, SIGNOR, phosphoELM; PMID 17522053]; Prkcb [PhosphoSite, phosphoELM]; Prkcg [PhosphoSite, phosphoELM]; Prkcd [PhosphoSite, phosphoELM]; Prkce [PhosphoSite, phosphoELM]
- Phosphorylation at Thr239 by Prkca [SIGNOR; PMID 17522053]; Prkca [PhosphoSite, SIGNOR, phosphoELM; PMID 17522053]; Prkcb [PhosphoSite, phosphoELM]; Prkcg [PhosphoSite, phosphoELM]; Prkcd [PhosphoSite, phosphoELM]; Prkce [PhosphoSite, phosphoELM]
- Binding partners, no direction known: Aqp1 [DIP, HINT, HPRD, IntAct; PMID 17632520, 35835865, 36949045, 7693713, 25416956]; Ccdc85b [HPRD, SPIKE; PMID 16189514]; Ikzf3 [HuRI, InnateDB, IntAct; PMID 25416956, 32296183]; Krtap4-13 [HuRI, InnateDB, IntAct; PMID 25416956, 32296183]; Krtap4-26 [HuRI, InnateDB, IntAct; PMID 25416956, 32296183]; Krtap4-6 [HuRI, InnateDB, IntAct; PMID 25416956, 32296183]; Mdfi [HPRD, HuRI, IntAct, SPIKE; PMID 16189514, 19060904, 19447967, 32296183, 16713569]; Mtus2 [HuRI, InnateDB; PMID 25416956]; Rgs17 [HuRI, InnateDB, IntAct; PMID 25416956, 32296183]; Trim23 [HuRI, InnateDB, IntAct; PMID 25416956, 32296183]; Trip6 [HPRD, HuRI, InnateDB, IntAct, SPIKE; PMID 16189514, 25416956, 32296183, 16713569]